Aromatic Compound degradation in Streptomyces alboflavus MDJK44
Subsystem of EMBL GEMs Streptomyces alboflavus MDJK44, a genome-scale metabolic model of Streptomyces alboflavus MDJK44. It holds 6 reactions and 2 genes.
The model file names no subsystems; reactions are grouped by the subsystem or pathway that their identifiers have in BiGG, VMH, KEGG or MetaCyc, so a group may be only a fragment of its pathway.

1. Benzaldehyde dehydrogenase (BZDH), EC 1.2.1.29
   H2O + Nicotinamide adenine dinucleotide + Benzaldehyde -> 2 H+ + Nicotinamide adenine dinucleotide - reduced + Benzoate  (cytosol)
   Genes: WP_087885268.1

2. Benzoate CoA ligase (BCOALIG), EC 6.2.1.25
   ATP + Coenzyme A + 4 H+ + Benzoate -> AMP + Diphosphate + Benzoyl-CoA  (cytosol)
   Genes: WP_087886195.1

3. Succinyl:benzoate CoA transferase (SUCBZT1)
   4 H+ + Succinyl-CoA + Benzoate <-> Succinate + Benzoyl-CoA  (cytosol)

4. Succinyl:4-hydroxybenzoate CoA transferase (SUCBZT2)
   4-Hydroxybenzoate + Succinyl-CoA <-> Succinate + 4 hydroxybenoyl CoA  (cytosol)

5. VNDH 2 (VNDH_2), EC 1.2.1.64
   H2O + Nicotinamide adenine dinucleotide + 4-Hydroxybenzaldehyde -> 4-Hydroxybenzoate + 2 H+ + Nicotinamide adenine dinucleotide - reduced  (cytosol)
   Genes: WP_087885268.1

6. 4-hydroxybenzoate--coenzyme A ligase (BCOALIG2), EC 6.2.1.27
   4-Hydroxybenzoate + ATP + Coenzyme A -> AMP + Diphosphate + 4 hydroxybenoyl CoA  (cytosol)
   Genes: WP_087886195.1

Genes: WP_087886195.1, WP_087885268.1